Oxidoreductases: acting on paired donors, with incorporation or reduction of molecular oxygen. The oxygen incorporated need not be derived from O2 (EC 1.14) in the metabolic network seed_Seed190650_1 of Caulobacter vibrioides (strain ATCC 19089 / CIP 103742 / CB 15) (Caulobacter crescentus)

- 2-Octaprenyl-3-methyl-6-methoxy-1,4-benzoquinone ,NADPH2:oxygen oxidoreductase (rxn04139): NADPH + 2-methoxy-5-methyl-6-all-trans-octaprenyl-1,4-benzoquinone + O2 => 3-demethylubiquinol-8 + NADP(+) + H2O [cytoplasm]. Genes: peg.2180. EC 1.14.13.-
- L-phenylalanine,tetrahydrobiopterin:oxygen oxidoreductase(4-hydroxylating) (rxn04989): (6R)-L-erythro-5,6,7,8-tetrahydrobiopterin + O2 + L-phenylalanine => L-tyrosine + (4aS,6R)-4a-hydroxy-L-erythro-5,6,7,8-tetrahydrobiopterin [cytoplasm]. Genes: peg.1603. EC 1.14.16.1
- L-Phenylalanine,tetrahydrobiopterin:oxygen oxidoreductase (4-hydroxylating) (rxn01315): (6R)-L-erythro-5,6,7,8-tetrahydrobiopterin + O2 + L-phenylalanine => L-tyrosine + (6R)-L-erythro-6,7-dihydrobiopterin + H2O [cytoplasm]. Genes: peg.1603. EC 1.14.16.1
- R04987 (rxn03394): 2-all-trans-octaprenylphenol + NADPH + H(+) + O2 => 3-(all-trans-octaprenyl)benzene-1,2-diol + NADP(+) + H2O [cytoplasm]. Genes: peg.3286 or peg.3683. EC 1.14.13.240
